A KEGG organism pathway
Organism: Pseudoliparis swirei (Mariana hadal snailfish) (Eukaryotes > Animals > Fishes > other Teleostei)
Projected from a reference pathway through KEGG orthologs, so not all of it need apply to this organism.

Interactions and regulation (reference wiring, genes placed by orthology):
  Key: -> activation, -| inhibition, => induced expression, =| repressed expression, --- binding, -+- dissociation, ..> indirect effect, -/- lost interaction, ... state change.
  rassf1/130207954 [RASSF1] -> stk3
  stk3 -> lats1/lats2; mob1a/130206437 [MOB1] (phosphorylation)
  lats1/lats2 -| yap1/130191824 [YAP1] (phosphorylation)
  rassf6 -| stk3
  fat4 -> the complex of wwc1 + nf2b + frmd6/zgc:172136 (indirect effect)
  csnk1e -> the complex of wwc1 + nf2b + frmd6/zgc:172136 (indirect effect)
  wwc1 -> the complex of sav1 + stk3 (indirect effect)
  rassf2b/rassf4a -| stk3
  wtip/ajuba/limd1a -| sav1; lats1/lats2
  yap1/130191824 [YAP1] --- tead1b group (tead1b, tead1a, tead3a, 130195657 [TEAD], 130208346 [TEAD])
  fat4 -> the complex of wwc1 + nf2b (indirect effect)
  csnk1e -> the complex of wwc1 + nf2b (indirect effect)
  wwc1 -> the complex of sav1 + stk3 (indirect effect)
  lats1/lats2 -| yap1/130191824 [YAP1]
  pak1 -> tead1b group (indirect effect)

Genes:
  pak1 (130211057): serine/threonine-protein kinase PAK 1 [K04409; EC 2.7.11.1]
  stk3 (130191576): serine/threonine-protein kinase 3 isoform X1 [K04412]
  mob1a (130197225): MOB kinase activator 1 [K06685]
  130206437: MOB kinase activator 1 [K06685]
  lats1 (130202250): serine/threonine-protein kinase LATS1 isoform X1 [K08791; EC 2.7.11.1]
  lats2 (130206078): serine/threonine-protein kinase LATS2 [K08791; EC 2.7.11.1]
  csnk1e (130188875): casein kinase I [K08960; EC 2.7.11.1]
  tead1b (130192966): transcriptional enhancer factor TEF-1 isoform X1 [K09448]
  130195657: transcriptional enhancer factor TEF-3-like [K09448]
  tead1a (130195774): transcriptional enhancer factor TEF-1a [K09448]
  tead3a (130200026): transcriptional enhancer factor TEF-5 [K09448]
  130208346: transcriptional enhancer factor TEF-5-like isoform X1 [K09448]
  130207954: Ras association domain-containing protein 1 [K09850]
  rassf1 (130209014): Ras association domain-containing protein 1 [K09850]
  rassf2b (130197001): Ras association domain-containing protein 2/4 [K09851]
  rassf4a (130207192): Ras association domain-containing protein 2/4 [K09851]
  rassf6 (130205608): Ras association domain-containing protein 6 [K09854]
  fat4 (130209465): protocadherin Fat 4 [K16669]
  wtip (130193119): LIM domain-containing protein [K16682]
  ajuba (130211456): LIM domain-containing protein [K16682]
  limd1a (130212945): LIM domain-containing protein [K16682]
  nf2b (130188701): NF2, moesin-ezrin-radixin like (MERLIN) tumor suppressor b [K16684]
  wwc1 (130189823): protein KIBRA [K16685]
  sav1 (130201083): scaffold protein salvador [K16686]
  130191824: transcriptional coactivator YAP1 [K16687]
  yap1 (130210891): transcriptional coactivator YAP1 [K16687]
  zgc:172136 (130206847): FERM domain-containing protein 1 [K16821]
  frmd6 (130201046): FERM domain-containing protein 6 [K16822]

Name of this pathway: Hippo signaling pathway - multiple species - Pseudoliparis swirei (Mariana hadal snailfish)
KEGG pathway pswi04392
Class: Environmental Information Processing > Signal transduction

Hippo signaling pathways control diverse aspects of cell proliferation, survival, and morphogenesis in eukaryotes. The core organization of these networks is conserved over a billion years of evolution, with related forms described in animals and fungi. In Drosophila and mammals, Hippo/MST co-operate with Mats/Mob1 and Salvador/WW45 to activate Warts/LATS, which negatively regulates Yorkie/YAP. Yorkie/YAP interact with Scalloped/TEAD to promote gene transcriptions and control organ size through the balance between cell proliferation and apoptosis. In C. elegans, WTS-1 YAP-1 EGL-44 axis is conserved and regulates thermotolerance and healthy lifespan. In S. cerevisiae, the LATS-related Dbf2 or Dbf20 kinase in complex with Mob1 controls mitotic exit and cytokinesis, and the Hippo/MST family of kinases, STE-20, modulates Tec1, the putative yeast TEAD ortholog.
